Pathway: Phosphotransferase system (PTS) - Streptomyces nojiriensis
KEGG pathway snf02060
Organism: Streptomyces nojiriensis (Prokaryotes > Bacteria > Actinomycetota > Streptomyces)
The steps and any description are KEGG's general ones. This genome's genes are matched to them by orthology.
Only part of this genome's gene assignments is listed here.
Class: Environmental Information Processing > Membrane transport

The phosphoenolpyruvate (PEP)-dependent phosphotransferase system (PTS) is a major mechanism used by bacteria for uptake of carbohydrates, particularly hexoses, hexitols, and disaccharides, where the source of energy is from PEP. The PTS consists of two general components, enzyme I (EI) and histidine phosphocarrier protein (HPr), and of membrane-bound sugar specific permeases (enzymes II). Each enzyme II (EII) complex consists of one or two hydrophobic integral membrane domains (domains C and D) and two hydrophilic domains (domains A and B). EII complexes may exist as distinct proteins or as a single multidomain protein. The PTS catalyzes the uptake of carbohydrates and their conversion into their respective phosphoesters during transport. There are four successive phosphoryl transfers in the PTS. Initial autophosphorylation of EI, using PEP as a substrate, is followed by transfer of the phosphoryl group from EI to HPr. EIIA catalyzes the self-phosphoryl transfer from HPr after which the phosphoryl group is transferred to histidine or cysteine residues of EIIB. The sugar is transported through the membrane-bound EIIC and is phosphorylated by the appropriate sugar-specific EIIB.

[Interactions and regulation (reference wiring, genes placed by orthology)]
ptsI activates ptsH by phosphorylation.
ptsH activates crr, ptsG_2/nagE and JYK04_03988 [scrA] by phosphorylation.
crr is linked to D-Glucose 6-phosphate (relation type not given).
ptsG_2/nagE is linked to N-Acetyl-D-glucosamine 6-phosphate (relation type not given).
crr is linked to Maltose 6'-phosphate/D-Glucose 6-phosphate (relation type not given).
JYK04_03988 [scrA] is linked to Sucrose 6-phosphate (relation type not given).
crr is linked to Arbutin 6-phosphate/Salicin 6-phosphate/6-Phospho-beta-D-glucosyl-(1,4)-D-glucose (relation type not given).
crr is linked to N-Acetylmuramic acid 6-phosphate (relation type not given).
crr is linked to alpha,alpha'-Trehalose 6-phosphate (relation type not given).
D-Glucose is linked to crr (relation type not given).
lacC_1 is linked to beta-D-Fructose 1,6-bisphosphate (relation type not given).
N-Acetyl-D-glucosamine is linked to ptsG_2/nagE (relation type not given).
Maltose/D-Glucose is linked to crr (relation type not given).
Sucrose is linked to JYK04_03988 [scrA] (relation type not given).
Arbutin/Salicin/Cellobiose is linked to crr (relation type not given).
alpha,alpha-Trehalose is linked to crr (relation type not given).
N-Acetylmuramate is linked to crr (relation type not given).

[Genes]
lacC_1 (JYK04_03792): Tagatose-6-phosphate kinase [K00882; EC 2.7.1.56]
crr (JYK04_02008): sugar PTS system EIIA component [K02777; EC 2.7.1.-]
ptsH (JYK04_06250): phosphocarrier protein HPr [K02784]
ptsG_2 (JYK04_03498): PTS system glucose-specific EIICB component [K02804; EC 2.7.1.193]
nagE (JYK04_03499): PTS system N-acetylglucosamine-specific EIICBA component [K02804; EC 2.7.1.193]
JYK04_03988: PTS system EIIBC component [K02810; EC 2.7.1.211]
ptsI (JYK04_02009): Phosphoenolpyruvate-protein phosphotransferase [K08483; EC 2.7.3.9]
